Organism: Phyllostachys edulis
Source: MapMan bin assignment (PLAZA 5.0)

Glycosylase (18):
PH02Gene05006, PH02Gene12964, PH02Gene13888, PH02Gene17439, PH02Gene21804, PH02Gene23084, PH02Gene23459, PH02Gene25067, PH02Gene28234, PH02Gene30802, PH02Gene33112, PH02Gene33728, PH02Gene35367, PH02Gene37655, PH02Gene46761, PH02Gene48761, PH02Gene49944, PH02Gene51281

Apurinic/apyrimidinic (AP) endonuclease activities (5):
PH02Gene28852, PH02Gene31534, PH02Gene03871, PH02Gene26314, PH02Gene28853

Bifunctional glycosylase-lyase and endonuclease (3):
PH02Gene09068, PH02Gene22999, PH02Gene34148

Oxoguanine glycosylase (1):
PH02Gene20793

Glycosylase (2):
PH02Gene36646, PH02Gene21355

Bifunctional glycosylase/lyase (6):
PH02Gene05376, PH02Gene33163, PH02Gene36320, PH02Gene39902, PH02Gene44653, PH02Gene44654

Ligase (2):
PH02Gene11594, PH02Gene26699

Phosphatase (7):
PH02Gene08736, PH02Gene27938, PH02Gene32006, PH02Gene34605, PH02Gene38134, PH02Gene38135, PH02Gene47051

Protein (1):
PH02Gene20256

Flap structure-specific endonuclease (2):
PH02Gene45202, PH02Gene05995

Uracil glycosylase (1):
PH02Gene45314

MapMan bin: DNA damage response > base excision repair (BER)
Identifier: 14.5
Parent bin: DNA damage response
Child terms with annotated genes: DNA damage response > base excision repair (BER) > formamidopyrimidine-DNA glycosylase (FPG1) (18); DNA damage response > base excision repair (BER) > apurinic/apyrimidinic (AP) endonuclease activities (5); DNA damage response > base excision repair (BER) > bifunctional glycosylase-lyase and endonuclease (NTH) (3); DNA damage response > base excision repair (BER) > oxoguanine DNA glycosylase (OGG1) (1); DNA damage response > base excision repair (BER) > methyladenine-DNA glycosylase (MAG) (2); DNA damage response > base excision repair (BER) > bifunctional DNA glycosylase/lyase (ROS1) (6); DNA damage response > base excision repair (BER) > DNA ligase (LIG1) (2); DNA damage response > base excision repair (BER) > DNA phosphatase (ZDP) (7); DNA damage response > base excision repair (BER) > DNA repair protein (XRCC1) (1); DNA damage response > base excision repair (BER) > flap structure-specific endonuclease (FEN1) (2); DNA damage response > base excision repair (BER) > uracil repair DNA glycosylase (UNG) (1)
